Organism: Gemmatimonas groenlandica. Proteins placed by automatic annotation (unreviewed entries).

Member: magnesium-protoporphyrin IX monomethyl ester (oxidative) cyclase (EC 1.14.13.81). Genes: acsF (HKW67_08865, A0A6M4ITM2)
  Mg-protoporphyrin IX 13-monomethyl ester + 3 NADPH + 3 O2 + 2 H(+) = 3,8-divinyl protochlorophyllide a + 3 NADP(+) + 5 H2O [RHEA:33235]
Member: 3,8-divinyl protochlorophyllide a 8-vinyl-reductase (NADPH) (EC 1.3.1.75). Genes: HKW67_10010 (A0A6M4IME8)
  protochlorophyllide a + NADP(+) = 3,8-divinyl protochlorophyllide a + NADPH + H(+) [RHEA:48884]
Other members. Genes: HKW67_18170 (A0A6M4IZH2)

Pathway: chlorophyll biosynthesis (porphyrin-containing compound metabolism) in Gemmatimonas groenlandica.
